Pentose and glucuronate interconversion in Novosphingobium piscinae

Class: Carbohydrate metabolism. Proteins placed by automatic annotation (unreviewed entries).

Member: mannonate dehydratase (EC 4.2.1.8). Genes: manD (H7F53_06540, A0A7X1FXJ3)
  D-mannonate = 2-dehydro-3-deoxy-D-gluconate + H2O [RHEA:20097]
Member: glucuronate isomerase (EC 5.3.1.12). Genes: uxaC (H7F53_06530, A0A7X1FXM6)
  aldehydo-D-galacturonate = keto-D-tagaturonate [RHEA:27702]
  D-glucuronate = D-fructuronate [RHEA:13049]
